Pathway: Lysine biosynthesis - Nitratifractor salsuginis
KEGG pathway nsa00300
Organism: Nitratifractor salsuginis (Prokaryotes > Bacteria > Campylobacterota > Nitratifractor)
The steps and any description are KEGG's general ones. This genome's genes are matched to them by orthology.
Class: Metabolism > Amino acid metabolism

[Lysine biosynthesis, succinyl-DAP pathway, aspartate => lysine (module M00016, complete in this genome)]
Step 1: L-Aspartate => 4-Phospho-L-aspartate. ATP + L-Aspartate <=> ADP + 4-Phospho-L-aspartate (R00480, EC 2.7.2.4). Catalysed by aspartate kinase: Nitsa_0638.
Step 2: 4-Phospho-L-aspartate => L-Aspartate 4-semialdehyde. L-Aspartate 4-semialdehyde + Orthophosphate + NADP+ <=> 4-Phospho-L-aspartate + NADPH + H+ (R02291, EC 1.2.1.11). Catalysed by aspartate-semialdehyde dehydrogenase: Nitsa_1012.
Step 3: L-Aspartate 4-semialdehyde => (2S,4S)-4-Hydroxy-2,3,4,5-tetrahydrodipicolinate. L-Aspartate 4-semialdehyde + Pyruvate <=> (2S,4S)-4-Hydroxy-2,3,4,5-tetrahydrodipicolinate + H2O (R10147, EC 4.3.3.7). Catalysed by 4-hydroxy-tetrahydrodipicolinate synthase: Nitsa_0919.
Step 4: (2S,4S)-4-Hydroxy-2,3,4,5-tetrahydrodipicolinate => 2,3,4,5-Tetrahydrodipicolinate. 2,3,4,5-Tetrahydrodipicolinate + NAD+ + H2O <=> (2S,4S)-4-Hydroxy-2,3,4,5-tetrahydrodipicolinate + NADH + H+ (R04198, EC 1.17.1.8). Catalysed by 4-hydroxy-tetrahydrodipicolinate reductase: Nitsa_0666. Alternatively: 2,3,4,5-Tetrahydrodipicolinate + NADP+ + H2O <=> (2S,4S)-4-Hydroxy-2,3,4,5-tetrahydrodipicolinate + NADPH + H+ (R04199, EC 1.17.1.8). Catalysed by 4-hydroxy-tetrahydrodipicolinate reductase: Nitsa_0666.
Step 5: 2,3,4,5-Tetrahydrodipicolinate => N-Succinyl-2-L-amino-6-oxoheptanedioate. Succinyl-CoA + 2,3,4,5-Tetrahydrodipicolinate + H2O <=> CoA + N-Succinyl-2-L-amino-6-oxoheptanedioate (R04365, EC 2.3.1.117). Catalysed by 2,3,4,5-tetrahydropyridine-2,6-dicarboxylate N-succinyltransferase: Nitsa_1883.
Step 6: N-Succinyl-2-L-amino-6-oxoheptanedioate <=> N-Succinyl-LL-2,6-diaminoheptanedioate. N-Succinyl-LL-2,6-diaminoheptanedioate + 2-Oxoglutarate <=> N-Succinyl-2-L-amino-6-oxoheptanedioate + L-Glutamate (R04475, EC 2.6.1.17). Catalysed by acetylornithine/N-succinyldiaminopimelate aminotransferase: Nitsa_1629.
Step 7: N-Succinyl-LL-2,6-diaminoheptanedioate => LL-2,6-Diaminoheptanedioate. N-Succinyl-LL-2,6-diaminoheptanedioate + H2O <=> Succinate + LL-2,6-Diaminoheptanedioate (R02734, EC 3.5.1.18). Catalysed by succinyl-diaminopimelate desuccinylase: Nitsa_1649.
Step 8: LL-2,6-Diaminoheptanedioate <=> meso-2,6-Diaminoheptanedioate (R02735, EC 5.1.1.7). Catalysed by diaminopimelate epimerase: Nitsa_0032.
Step 9: meso-2,6-Diaminoheptanedioate => L-Lysine. meso-2,6-Diaminoheptanedioate <=> L-Lysine + CO2 (R00451, EC 4.1.1.20). Catalysed by diaminopimelate decarboxylase: Nitsa_1537, Nitsa_0293.

[Further reactions]
  meso-2,6-Diaminoheptanedioate => UDP-N-acetylmuramoyl-L-alanyl-gamma-D-glutamyl-meso-2,6-diaminopimelate. ATP + UDP-N-acetylmuramoyl-L-alanyl-D-glutamate + meso-2,6-Diaminoheptanedioate <=> ADP + Orthophosphate + UDP-N-acetylmuramoyl-L-alanyl-gamma-D-glutamyl-meso-2,6-diaminopimelate (R02788, EC 6.3.2.13). Catalysed by UDP-N-acetylmuramoyl-L-alanyl-D-glutamate--2,6-diaminopimelate ligase: Nitsa_0126.
  UDP-N-acetylmuramoyl-L-alanyl-gamma-D-glutamyl-meso-2,6-diaminopimelate => UDP-N-acetylmuramoyl-L-alanyl-D-glutamyl-6-carboxy-L-lysyl-D-alanyl-D-alanine. ATP + UDP-N-acetylmuramoyl-L-alanyl-gamma-D-glutamyl-meso-2,6-diaminopimelate + D-Alanyl-D-alanine <=> ADP + Orthophosphate + UDP-N-acetylmuramoyl-L-alanyl-D-glutamyl-6-carboxy-L-lysyl-D-alanyl-D-alanine (R04617, EC 6.3.2.10). Catalysed by UDP-N-acetylmuramoyl-tripeptide--D-alanyl-D-alanine ligase: Nitsa_1454.
  L-Homoserine <=> L-Aspartate 4-semialdehyde. L-Homoserine + NAD+ <=> L-Aspartate 4-semialdehyde + NADH + H+ (R01773, EC 1.1.1.3). Catalysed by homoserine dehydrogenase: Nitsa_1850.
  L-Homoserine <=> L-Aspartate 4-semialdehyde. L-Homoserine + NADP+ <=> L-Aspartate 4-semialdehyde + NADPH + H+ (R01775, EC 1.1.1.3). Catalysed by homoserine dehydrogenase: Nitsa_1850.

[Modules complete in this genome]
  Lysine biosynthesis, succinyl-DAP pathway, aspartate => lysine (M00016)
